Glycosphingolipid biosynthesis - lacto and neolacto series - Polistes fuscatus (common paper wasp)
KEGG pathway pfuc00601
Organism: Polistes fuscatus (common paper wasp) (Eukaryotes > Animals > Insects > Hymenoptera)
The steps and any description are KEGG's general ones. This genome's genes are matched to them by orthology.
Class: Metabolism > Glycan biosynthesis and metabolism

Reactions:
* Lc3Cer => Lc4Cer. UDP-D-galactose + Lc3Cer <=> UDP + Lc4Cer (R06006, EC 2.4.1.86). Catalysed by beta-1,3-galactosyltransferase 1: 122526585.
* Lc4Cer => IV2Fuc-Lc4Cer. GDP-L-fucose + Lc4Cer <=> GDP + IV2Fuc-Lc4Cer (R06156, EC 2.4.1.69). Catalysed by galactoside 2-L-fucosyltransferase 1/2: 122518204.
* (Gal)3 (Glc)1 (GlcNAc)1 (Cer)1 => Type IB glycolipid. GDP-L-fucose + G00038 <=> GDP + Type IB glycolipid (R06170, EC 2.4.1.69). Catalysed by galactoside 2-L-fucosyltransferase 1/2: 122518204.
* nLc6Cer => VI2Fuc-nLc6. GDP-L-fucose + nLc6Cer <=> GDP + VI2Fuc-nLc6 (R06035, EC 2.4.1.69). Catalysed by galactoside 2-L-fucosyltransferase 1/2: 122518204.
* IV3Gala-nLc4-Cer => Type II B antigen. GDP-L-fucose + IV3Gala-nLc4-Cer <=> GDP + Type II B antigen (R06027, EC 2.4.1.-). Catalysed by galactoside 2-L-fucosyltransferase 1/2: 122518204.
* Paragloboside => IV2Fuc-nLc4Cer. GDP-L-fucose + Paragloboside <=> GDP + IV2Fuc-nLc4Cer (R06024, EC 2.4.1.69). Catalysed by galactoside 2-L-fucosyltransferase 1/2: 122518204.
* Paragloboside => IV4Gala-nLc4-Cer. UDP-D-galactose + Paragloboside <=> UDP + IV4Gala-nLc4-Cer (R11375, EC 2.4.1.228). Catalysed by lactosylceramide 4-alpha-galactosyltransferase: 122518159.
* Gal-TypeIIA glycolipid => Type IIIH glycolipid. GDP-L-fucose + Gal-TypeIIA glycolipid <=> GDP + Type IIIH glycolipid (R06031, EC 2.4.1.69). Catalysed by galactoside 2-L-fucosyltransferase 1/2: 122518204.
* (Gal)4 (GalNAc)1 (Glc)1 (GlcNAc)2 (LFuc)1 (Cer)1 => (Gal)4 (GalNAc)1 (Glc)1 (GlcNAc)2 (LFuc)2 (Cer)1. GDP-L-fucose + G00073 <=> GDP + G00074 (R06041, EC 2.4.1.69). Catalysed by galactoside 2-L-fucosyltransferase 1/2: 122518204.
* GDP-L-fucose + iso-nLc8Cer <=> GDP + Monofucosyllactoisooctaosylceramide (R06085, EC 2.4.1.69). Catalysed by galactoside 2-L-fucosyltransferase 1/2: 122518204.
* GDP-L-fucose + Monofucosyllactoisooctaosylceramide <=> GDP + G00079 (R06086, EC 2.4.1.69). Catalysed by galactoside 2-L-fucosyltransferase 1/2: 122518204.
* GDP-L-fucose + iso-nLc8Cer <=> GDP + Monofucosyllactoisooctaosylceramide (R06089, EC 2.4.1.69). Catalysed by galactoside 2-L-fucosyltransferase 1/2: 122518204.
* GDP-L-fucose + Monofucosyllactoisooctaosylceramide <=> GDP + G00079 (R06090, EC 2.4.1.69). Catalysed by galactoside 2-L-fucosyltransferase 1/2: 122518204.
